MapMan bin: Protein homeostasis > protein quality control > Hsp90 chaperone system > Hsp90-co-chaperone (P23)
Species: Populus trichocarpa
Database: MapMan bin assignment (PLAZA 5.0)
Identifier: 19.1.6.2
Parent bin: Protein homeostasis > protein quality control > Hsp90 chaperone system

Genes assigned to this bin (4):
LOC7482372, LOC7491059, LOC7464788, LOC7468746
